Fatty acid biosynthesis - Thalassospira tepidiphila
KEGG pathway ttb00061
Organism: Thalassospira tepidiphila (Prokaryotes > Bacteria > Alphaproteobacteria > Thalassospira)
Genes are placed on KEGG's reference pathway by orthology. The organism may not use every step.
Only part of this genome's gene assignments is listed here.
Class: Metabolism > Lipid metabolism

Fatty acid biosynthesis, elongation (module M00083, complete in this genome)
(1) Acetyl-[acyl-carrier protein] + Malonyl-[acyl-carrier protein] => Acetoacetyl-[acp]. Reaction R04355.
(2) Acetoacetyl-[acp] <=> (3R)-3-Hydroxybutanoyl-[acyl-carrier protein]. (3R)-3-Hydroxybutanoyl-[acyl-carrier protein] + NADP+ <=> Acetoacetyl-[acp] + NADPH + H+ (R04533, EC 1.1.1.100). Catalysed by 3-oxoacyl-[acyl-carrier protein] reductase: MACH01_12040, MACH01_37880.
(3) (3R)-3-Hydroxybutanoyl-[acyl-carrier protein] <=> But-2-enoyl-[acyl-carrier protein]. (3R)-3-Hydroxybutanoyl-[acyl-carrier protein] <=> But-2-enoyl-[acyl-carrier protein] + H2O (R04428, EC 4.2.1.59). Catalysed by 3-hydroxyacyl-[acyl-carrier-protein] dehydratase: fabZ (MACH01_15800).
(4) But-2-enoyl-[acyl-carrier protein] <=> Butyryl-[acp]. Butyryl-[acp] + NAD+ <=> But-2-enoyl-[acyl-carrier protein] + NADH + H+ (R04429, EC 1.3.1.9). Catalysed by enoyl-[acyl-carrier protein] reductase II: MACH01_27210.
(5) Butyryl-[acp] + Malonyl-[acyl-carrier protein] => 3-Oxohexanoyl-[acp]. Reaction R04952.
(6) 3-Oxohexanoyl-[acp] <=> (3R)-3-Hydroxyhexanoyl-[acyl-carrier protein]. (3R)-3-Hydroxyhexanoyl-[acyl-carrier protein] + NADP+ <=> 3-Oxohexanoyl-[acp] + NADPH + H+ (R04953, EC 1.1.1.100). Catalysed by 3-oxoacyl-[acyl-carrier protein] reductase: MACH01_12040, MACH01_37880.
(7) (3R)-3-Hydroxyhexanoyl-[acyl-carrier protein] <=> trans-Hex-2-enoyl-[acp]. (3R)-3-Hydroxyhexanoyl-[acyl-carrier protein] <=> trans-Hex-2-enoyl-[acp] + H2O (R04954, EC 4.2.1.59). Catalysed by 3-hydroxyacyl-[acyl-carrier-protein] dehydratase: fabZ.
(8) trans-Hex-2-enoyl-[acp] <=> Hexanoyl-[acp]. Hexanoyl-[acp] + NAD+ <=> trans-Hex-2-enoyl-[acp] + NADH + H+ (R04955, EC 1.3.1.9). Catalysed by enoyl-[acyl-carrier protein] reductase II: MACH01_27210.
(9) Hexanoyl-[acp] + Malonyl-[acyl-carrier protein] => 3-Oxooctanoyl-[acp]. Reaction R04957.
(10) 3-Oxooctanoyl-[acp] <=> (3R)-3-Hydroxyoctanoyl-[acyl-carrier protein]. (3R)-3-Hydroxyoctanoyl-[acyl-carrier protein] + NADP+ <=> 3-Oxooctanoyl-[acp] + NADPH + H+ (R04536, EC 1.1.1.100). Catalysed by 3-oxoacyl-[acyl-carrier protein] reductase: MACH01_12040, MACH01_37880.
(11) (3R)-3-Hydroxyoctanoyl-[acyl-carrier protein] <=> trans-Oct-2-enoyl-[acp]. (3R)-3-Hydroxyoctanoyl-[acyl-carrier protein] <=> trans-Oct-2-enoyl-[acp] + H2O (R04537, EC 4.2.1.59). Catalysed by 3-hydroxyacyl-[acyl-carrier-protein] dehydratase: fabZ.
(12) trans-Oct-2-enoyl-[acp] <=> Octanoyl-[acp]. Octanoyl-[acp] + NAD+ <=> trans-Oct-2-enoyl-[acp] + NADH + H+ (R04958, EC 1.3.1.9). Catalysed by enoyl-[acyl-carrier protein] reductase II: MACH01_27210.
(13) Octanoyl-[acp] + Malonyl-[acyl-carrier protein] => 3-Oxodecanoyl-[acp]. Reaction R04960.
(14) 3-Oxodecanoyl-[acp] <=> (3R)-3-Hydroxydecanoyl-[acyl-carrier protein]. (3R)-3-Hydroxydecanoyl-[acyl-carrier protein] + NADP+ <=> 3-Oxodecanoyl-[acp] + NADPH (R04534, EC 1.1.1.100). Catalysed by 3-oxoacyl-[acyl-carrier protein] reductase: MACH01_12040, MACH01_37880.
(15) (3R)-3-Hydroxydecanoyl-[acyl-carrier protein] <=> trans-Dec-2-enoyl-[acp]. (3R)-3-Hydroxydecanoyl-[acyl-carrier protein] <=> trans-Dec-2-enoyl-[acp] + H2O (R04535, EC 4.2.1.59). Catalysed by 3-hydroxyacyl-[acyl-carrier-protein] dehydratase: fabZ.
(16) trans-Dec-2-enoyl-[acp] <=> Decanoyl-[acp]. Decanoyl-[acp] + NAD+ <=> trans-Dec-2-enoyl-[acp] + NADH + H+ (R04961, EC 1.3.1.9). Catalysed by enoyl-[acyl-carrier protein] reductase II: MACH01_27210.
(17) Decanoyl-[acp] + Malonyl-[acyl-carrier protein] => 3-Oxododecanoyl-[acp]. Reaction R04963.
(18) 3-Oxododecanoyl-[acp] <=> (3R)-3-Hydroxydodecanoyl-[acyl-carrier protein]. (3R)-3-Hydroxydodecanoyl-[acyl-carrier protein] + NADP+ <=> 3-Oxododecanoyl-[acp] + NADPH + H+ (R04964, EC 1.1.1.100). Catalysed by 3-oxoacyl-[acyl-carrier protein] reductase: MACH01_12040, MACH01_37880.
(19) (3R)-3-Hydroxydodecanoyl-[acyl-carrier protein] <=> trans-Dodec-2-enoyl-[acp]. (3R)-3-Hydroxydodecanoyl-[acyl-carrier protein] <=> trans-Dodec-2-enoyl-[acp] + H2O (R04965, EC 4.2.1.59). Catalysed by 3-hydroxyacyl-[acyl-carrier-protein] dehydratase: fabZ.
(20) trans-Dodec-2-enoyl-[acp] <=> Dodecanoyl-[acyl-carrier protein]. Dodecanoyl-[acyl-carrier protein] + NAD+ <=> trans-Dodec-2-enoyl-[acp] + NADH + H+ (R04724, EC 1.3.1.9). Catalysed by enoyl-[acyl-carrier protein] reductase II: MACH01_27210.
(21) Dodecanoyl-[acyl-carrier protein] + Malonyl-[acyl-carrier protein] => 3-Oxotetradecanoyl-[acp]. Reaction R04726.
(22) 3-Oxotetradecanoyl-[acp] <=> (3R)-3-Hydroxytetradecanoyl-[acyl-carrier protein]. (3R)-3-Hydroxytetradecanoyl-[acyl-carrier protein] + NADP+ <=> 3-Oxotetradecanoyl-[acp] + NADPH + H+ (R04566, EC 1.1.1.100). Catalysed by 3-oxoacyl-[acyl-carrier protein] reductase: MACH01_12040, MACH01_37880.
(23) (3R)-3-Hydroxytetradecanoyl-[acyl-carrier protein] <=> trans-Tetradec-2-enoyl-[acp]. (3R)-3-Hydroxytetradecanoyl-[acyl-carrier protein] <=> trans-Tetradec-2-enoyl-[acp] + H2O (R04568, EC 4.2.1.59). Catalysed by 3-hydroxyacyl-[acyl-carrier-protein] dehydratase: fabZ.
(24) trans-Tetradec-2-enoyl-[acp] <=> Tetradecanoyl-[acp]. Tetradecanoyl-[acp] + NAD+ <=> trans-Tetradec-2-enoyl-[acp] + NADH + H+ (R04966, EC 1.3.1.9). Catalysed by enoyl-[acyl-carrier protein] reductase II: MACH01_27210.
(25) Tetradecanoyl-[acp] + Malonyl-[acyl-carrier protein] => 3-Oxohexadecanoyl-[acp]. Reaction R04968.
(26) 3-Oxohexadecanoyl-[acp] <=> (3R)-3-Hydroxypalmitoyl-[acyl-carrier protein]. (3R)-3-Hydroxypalmitoyl-[acyl-carrier protein] + NADP+ <=> 3-Oxohexadecanoyl-[acp] + NADPH + H+ (R04543, EC 1.1.1.100). Catalysed by 3-oxoacyl-[acyl-carrier protein] reductase: MACH01_12040, MACH01_37880.
(27) (3R)-3-Hydroxypalmitoyl-[acyl-carrier protein] <=> trans-Hexadec-2-enoyl-[acp]. (3R)-3-Hydroxypalmitoyl-[acyl-carrier protein] <=> trans-Hexadec-2-enoyl-[acp] + H2O (R04544, EC 4.2.1.59). Catalysed by 3-hydroxyacyl-[acyl-carrier-protein] dehydratase: fabZ.
(28) trans-Hexadec-2-enoyl-[acp] <=> Hexadecanoyl-[acp]. Hexadecanoyl-[acp] + NAD+ <=> trans-Hexadec-2-enoyl-[acp] + NADH + H+ (R04969, EC 1.3.1.9). Catalysed by enoyl-[acyl-carrier protein] reductase II: MACH01_27210.

Further reactions
  Acetyl-CoA <=> Malonyl-CoA. ATP + Acetyl-CoA + HCO3- <=> ADP + Orthophosphate + Malonyl-CoA (R00742, EC 6.4.1.2). Catalysed by acetyl-CoA carboxylase, biotin carboxylase subunit: accC_2 (MACH01_12690); acetyl-CoA carboxylase carboxyl transferase subunit alpha: accA (MACH01_05620); acetyl-CoA carboxylase carboxyl transferase subunit beta: accD (MACH01_36360).
  Acetyl-CoA + Malonyl-[acyl-carrier protein] => Acetoacetyl-[acp]. Acetyl-CoA + Malonyl-[acyl-carrier protein] <=> Acetoacetyl-[acp] + CoA + CO2 (R10707, EC 2.3.1.180). Catalysed by 3-oxoacyl-[acyl-carrier-protein] synthase III: fabH (MACH01_16750).
  3-Oxoacyl-[acyl-carrier protein] <=> (3R)-3-Hydroxyacyl-[acyl-carrier protein]. (3R)-3-Hydroxyacyl-[acyl-carrier protein] + NADP+ <=> 3-Oxoacyl-[acyl-carrier protein] + NADPH + H+ (R02767, EC 1.1.1.100). Catalysed by 3-oxoacyl-[acyl-carrier protein] reductase: MACH01_12040, MACH01_37880.
  (3R)-3-Hydroxyacyl-[acyl-carrier protein] <=> trans-2,3-Dehydroacyl-[acyl-carrier protein]. (3R)-3-Hydroxyacyl-[acyl-carrier protein] <=> trans-2,3-Dehydroacyl-[acyl-carrier protein] + H2O (R10208, EC 4.2.1.59). Catalysed by 3-hydroxyacyl-[acyl-carrier-protein] dehydratase: fabZ.
  trans-2,3-Dehydroacyl-[acyl-carrier protein] <=> Acyl-[acyl-carrier protein]. Acyl-[acyl-carrier protein] + NAD+ <=> trans-2,3-Dehydroacyl-[acyl-carrier protein] + NADH + H+ (R01403, EC 1.3.1.9). Catalysed by enoyl-[acyl-carrier protein] reductase II: MACH01_27210.
  3-Oxostearoyl-[acp] <=> (3R)-3-Hydroxyoctadecanoyl-[acyl-carrier protein]. 3-Oxostearoyl-[acp] + NADPH + H+ <=> (3R)-3-Hydroxyoctadecanoyl-[acyl-carrier protein] + NADP+ (R07763, EC 1.1.1.100). Catalysed by 3-oxoacyl-[acyl-carrier protein] reductase: MACH01_12040, MACH01_37880.
  (3R)-3-Hydroxyoctadecanoyl-[acyl-carrier protein] <=> (2E)-Octadecenoyl-[acp]. (3R)-3-Hydroxyoctadecanoyl-[acyl-carrier protein] <=> (2E)-Octadecenoyl-[acp] + H2O (R07764, EC 2.3.1.-, 4.2.1.-). Catalysed by 3-hydroxyacyl-[acyl-carrier-protein] dehydratase: fabZ.
  (2E)-Octadecenoyl-[acp] <=> Octadecanoyl-[acyl-carrier protein]. (2E)-Octadecenoyl-[acp] + NADH + H+ <=> Octadecanoyl-[acyl-carrier protein] + NAD+ (R07765, EC 1.3.1.9). Catalysed by enoyl-[acyl-carrier protein] reductase II: MACH01_27210.

Modules complete in this genome
  Fatty acid biosynthesis, elongation (M00083)
